Pathway: Other types of O-glycan biosynthesis - Hirundo rustica (Barn swallow)
KEGG pathway hrt00514
Organism: Hirundo rustica (Barn swallow) (Eukaryotes > Animals > Birds > Passeriformes)
Derived from the reference map by orthology, which does not show that the pathway is active here.
Class: Metabolism > Glycan biosynthesis and metabolism

Reactions:
  UDP-N-acetyl-D-galactosamine + [Protein]-L-serine <=> UDP + Tn antigen (R05907, EC 2.4.1.41). Catalysed by polypeptide N-acetylgalactosaminyltransferase: GALNT1 (120748610), GALNT14 (120750849), GALNT2 (120751028), GALNT4 (120751854), GALNTL6 (120753263), GALNT7 (120753424), GALNT12 (120753857), GALNT18 (120754303), GALNT16 (120754449), GALNT3 (120755012), GALNT5 (120755106), GALNT13 (120755403), GALNT11 (120757375), GALNT10 (120759184), GALNT9 (120760591), GALNT17 (120761344), GALNT15 (120762935), GALNT6 (120764698).
  UDP-D-galactose + Tn antigen <=> UDP + Thomsen-Friedenreich antigen (R05908, EC 2.4.1.122). Catalysed by glycoprotein-N-acetylgalactosamine 3-beta-galactosyltransferase: C1GALT1 (120748972); C1GALT1-specific chaperone 1: C1GALT1C1 (120765102).
  Dolichyl phosphate D-mannose + [Protein]-L-serine <=> Dolichyl phosphate + G13027 (R07620, EC 2.4.1.109). Catalysed by dolichyl-phosphate-mannose-protein mannosyltransferase: POMT2 (120753837), POMT1 (120761676).
  UDP-D-xylose + G13051 <=> UDP + G03532 (R09290, EC 2.4.2.42). Catalysed by UDP-D-xylose:beta-D-glucoside alpha-1,3-D-xylosyltransferase: GXYLT1 (120752297), GXYLT2 (120758393).
  GDP-L-fucose + [Protein]-L-serine <=> GDP + G13052 (R09295, EC 2.4.1.221). Catalysed by peptide-O-fucosyltransferase: POFUT2 (120755318), POFUT1 (120760303).
  UDP-N-acetyl-D-glucosamine + G13052 <=> UDP + G13053 (R09296, EC 2.4.1.222). Catalysed by fringe: MFNG (120751995), LFNG (120759597), RFNG (120760850).
  CMP-N-acetylneuraminate + G13054 <=> CMP + G05914 (R09297, EC 2.4.3.6). Catalysed by N-acetyllactosaminide alpha-2,3-sialyltransferase (sialyltransferase 6): ST3GAL3 (120756304).
  CMP-N-acetylneuraminate + G13054 <=> CMP + G10982 (R09298, EC 2.4.3.1). Catalysed by beta-galactoside alpha-2,6-sialyltransferase (sialyltransferase 1): ST6GAL1 (120757300); beta-galactoside alpha-2,6-sialyltransferase (sialyltransferase 2): ST6GAL2 (120749240).
  UDP-D-galactose + G13053 <=> UDP + G13054 (R09299, EC 2.4.1.-). Catalysed by beta-1,4-galactosyltransferase 1: B4GALT1 (120765371); beta-1,4-galactosyltransferase 2: B4GALT2 (120756303); beta-1,4-galactosyltransferase 3: B4GALT3 (120748334), 120749551.
  UDP-N-acetyl-D-glucosamine + [Protein]-L-serine <=> UDP + G12573 (R09304, EC 2.4.1.255). Catalysed by protein O-GlcNAc transferase: OGT (120761980); EGF domain-specific O-GlcNAc transferase: EOGT (120758067).
  UDP-D-glucose + [Protein]-L-serine <=> UDP + G13051 (R09315, EC 2.4.1.376). Catalysed by EGF-domain serine glucosyl/xylosyltransferase: POGLUT1 (120748895).
  UDP-D-glucose + G13052 <=> UDP + G10981 (R09316, EC 2.4.1.-). Catalysed by UDP-glucose:O-linked fucose beta-1,3-glucosyltransferase: B3GLCT (120749289).
  UDP-D-xylose + G03532 <=> UDP + G10913 (R12637, EC 2.4.2.62). Catalysed by xylosyl alpha-1,3-xylosyltransferase: XXYLT1 (120757211).

Other genes on the map:
  POFUT3 (120765931): peptide-O-fucosyltransferase [K09669; EC 2.4.1.221]
  POFUT4 (120756176): peptide-O-fucosyltransferase [K11257; EC 2.4.1.221]
